L-phenylalanine degradation in Cinclus mexicanus

Class: Amino-acid degradation. Proteins placed by automatic annotation (unreviewed entries).

Sub-pathway: acetoacetate and fumarate from L-phenylalanine
Step 1 of 6: phenylalanine 4-monooxygenase (EC 1.14.16.1). Genes: Pah (CINMEX_R10701, A0A7L2J5M2)
  (6R)-L-erythro-5,6,7,8-tetrahydrobiopterin + L-phenylalanine + O2 = (4aS,6R)-4a-hydroxy-L-erythro-5,6,7,8-tetrahydrobiopterin + L-tyrosine [RHEA:20273]
Step 2 of 6: tyrosine transaminase (EC 2.6.1.5); aromatic-amino-acid transaminase (EC 2.6.1.57). Genes: Tat (CINMEX_R11332, A0A7L2J3W1)
  L-tyrosine + 2-oxoglutarate = 3-(4-hydroxyphenyl)pyruvate + L-glutamate [RHEA:15093]
Step 4 of 6: homogentisate 1,2-dioxygenase (EC 1.13.11.5). Genes: Hgd (CINMEX_R07897, A0A7L2J6S8)
  homogentisate + O2 = 4-maleylacetoacetate + H(+) [RHEA:15449]
Step 5 of 6: maleylacetoacetate isomerase (EC 5.2.1.2); glutathione transferase (EC 2.5.1.18). Genes: Gstz1 (CINMEX_R12131, A0A7L2J6J4)
  4-maleylacetoacetate = 4-fumarylacetoacetate [RHEA:14817]
  RX + glutathione = an S-substituted glutathione + a halide anion + H(+) [RHEA:16437]
Step 6 of 6: fumarylacetoacetase (EC 3.7.1.2). Genes: Fah (CINMEX_R07591, A0A7L2JCA4)
  4-fumarylacetoacetate + H2O = acetoacetate + fumarate + H(+) [RHEA:10244]
